Target: NEK9
Organism: Homo sapiens
Evidence: text mining, prediction, high-throughput screens or automatic expansion of pathway diagrams; not curated as such by hand
Identifier: Q8TD19
Protein name: Serine/threonine-protein kinase Nek9

Text-mined or predicted regulation:
CHN1 (N-chimaerin) acts on NEK9 [REACH; PMID 27153399]
Transcription factors without a cited paper, each regulates transcription of NEK9: CTCF, E2F4, ETS1, FOS, FOXA1, HNF4A, STAT1, TFAP2C [PAZAR, DoRothEA confidence D]; NR2C2 [ReMap, DoRothEA confidence D]
Phosphorylation at Thr210 by CHN1 [REACH; PMID 27153399]
Phosphorylation at Ser869 by CDK1 [REACH, Sparser; PMID 26615533, 29250521, 33280275]